A KEGG organism pathway
Organism: Prionailurus viverrinus (fishing cat) (Eukaryotes > Animals > Mammals > Carnivora)
Projected from a reference pathway through KEGG orthologs, so not all of it need apply to this organism.

[Interactions and regulation (reference wiring, genes placed by orthology)]
  LAMA1/LAMA2 binds DAG1.
  DAG1 binds DAG1.
  DAG1 binds DMD (missing interaction).
  DAG1 binds the complex of SGCD + SGCG/SGCZ + SGCB + SGCA/SGCE.
  DMD binds ACTG1/ACTB (missing interaction).
  CD55 indirectly activates FYN and ABL1/ABL2.
  FYN activates CAV1 by phosphorylation.
  ABL1/ABL2 activates RAC1/RAC2/RAC3.
  SSPN binds the complex of SGCD + SGCG/SGCZ + SGCB + SGCA/SGCE.
  CAV3 binds NOS1.
  NOS1 binds the complex of SNTA1/SNTB2/SNTB1 + DTNA + DMD.
  CD40LG activates CD40.
  CD80/CD86 activates CD28.
  ICAM1 activates ITGAL/ITGB2.
  CASP8 activates BID.
  BID indirectly activates 125150988 [CYC] group (125150988 [CYC], 125161133 [CYC], 125169849 [CYC], 125170217 [CYC], 125171605 [CYC], 125175154 [CYC]).
  125150988 [CYC] group activates CASP9.
  CASP9 activates CASP3.

[Genes]
  CASP3 (125163566): caspase-3 isoform X1 [K02187; EC 3.4.22.56]
  CD40 (125161911): tumor necrosis factor receptor superfamily member 5 isoform X1 [K03160]
  CD40LG (125156928): CD40 ligand [K03161]
  125170665: translation initiation factor 4G [K03260]
  EIF4G3 (125173662): translation initiation factor 4G [K03260]
  EIF4G1 (125174571): translation initiation factor 4G [K03260]
  EIF4G2 (125176817): translation initiation factor 4G [K03260]
  CD55 (125155266): complement decay-accelerating factor isoform X1 [K04006]
  RAC1 (125154068): ras-related C3 botulinum toxin substrate 1 isoform X1 [K04392]
  CASP8 (125172184): caspase-8 [K04398; EC 3.4.22.61]
  CASP9 (125172087): caspase-9 isoform X1 [K04399; EC 3.4.22.62]
  CCND1 (125176918): G1/S-specific cyclin-D1 [K04503]
  BID (125169613): BH3-interacting domain death agonist [K04726]
  CD80 (125175427): CD80 antigen [K05412]
  CD86 (125174631): T-lymphocyte activation antigen CD86 isoform X1 [K05413]
  LAMA1 (125148766): laminin subunit alpha-1 isoform X1 [K05637]
  LAMA2 (125165961): laminin subunit alpha-2 isoform X1 [K05637]
  ACTG1 (125151565): actin, cytoplasmic 2 [K05692]
  ACTB (125154076): actin, cytoplasmic 1 [K05692]
  FYN (125165365): tyrosine-protein kinase Fyn isoform X1 [K05703; EC 2.7.10.2]
  ITGAL (125154132): integrin alpha-L isoform X1 [K05718]
  DAG1 (125160559): dystroglycan 1 [K06265]
  CAV1 (125160281): caveolin-1 [K06278]
  ITGB2 (125159095): integrin beta-2 [K06464]
  CD28 (125173472): T-cell-specific surface glycoprotein CD28 [K06470]
  ICAM1 (125150189): intercellular adhesion molecule 1 isoform X1 [K06490]
  ABL1 (125150238): tyrosine-protein kinase ABL1 isoform X1 [K06619; EC 2.7.10.2]
  125160364: H-2 class I histocompatibility antigen, Q10 alpha chain-like [K06751]
  125165316: patr class I histocompatibility antigen, A-2 alpha chain-like isoform X1 [K06751]
  125165372: popy Class I histocompatibility antigen, A-1 alpha chain-like isoform X1 [K06751]
  125166131: class I histocompatibility antigen, Gogo-B*0103 alpha chain-like isoform X1 [K06751]
  125166132: DLA class I histocompatibility antigen, A9/A9 alpha chain-like isoform X1 [K06751]
  125166134: LOW QUALITY PROTEIN: DLA class I histocompatibility antigen, A9/A9 alpha chain-like [K06751]
  125166135: BOLA class I histocompatibility antigen, alpha chain BL3-7-like [K06751]
  125166136: class I histocompatibility antigen, Gogo-B*0103 alpha chain-like isoform X1 [K06751]
  125166137: class I histocompatibility antigen, Gogo-B*0101 alpha chain-like isoform X1 [K06751]
  125165363: HLA class II histocompatibility antigen, DM beta chain isoform X1 [K06752]
  125165364: HLA class II histocompatibility antigen, DM alpha chain isoform X1 [K06752]
  125165420: DLA class II histocompatibility antigen, DR-1 beta chain-like [K06752]
  125165421: HLA class II histocompatibility antigen, DR alpha chain-like [K06752]
  125165749: DLA class II histocompatibility antigen, DR-1 beta chain [K06752]
  125165819: HLA class II histocompatibility antigen, DO alpha chain [K06752]
  125165820: LOW QUALITY PROTEIN: HLA class II histocompatibility antigen, DP beta 1 chain-like [K06752]
  125165821: LOW QUALITY PROTEIN: HLA class II histocompatibility antigen, DP alpha 1 chain [K06752]
  125165833: DLA class II histocompatibility antigen, DR-1 beta chain-like [K06752]
  125166246: HLA class II histocompatibility antigen, DO beta chain-like isoform X1 [K06752]
  125166290: HLA class II histocompatibility antigen, DR alpha chain-like [K06752]
  125166723: HLA class II histocompatibility antigen, DR alpha chain [K06752]
  CXADR (125175197): coxsackievirus and adenovirus receptor isoform X1 [K06788]
  125168154: immunoglobulin heavy chain [K06856]
  125168156: immunoglobulin heavy chain [K06856]
  PRF1 (125148000): perforin 1 [K07818]
  RAC2 (125170706): ras-related C3 botulinum toxin substrate 2 isoform X1 [K07860]
  RAC3 (125151943): ras-related C3 botulinum toxin substrate 3 isoform X1 [K07861]
  125150988: cytochrome c-like [K08738]
  125161133: cytochrome c [K08738]
  125169849: cytochrome c-like [K08738]
  125170217: cytochrome c-like isoform X1 [K08738]
  125171605: cytochrome c, testis-specific-like [K08738]
  125175154: cytochrome c-like [K08738]
  ABL2 (125155745): tyrosine-protein kinase ABL2 isoform X1 [K08887; EC 2.7.10.2]
  DMD (125156900): dystrophin [K10366]
  SGCD (125174400): delta-sarcoglycan [K12563]
  SGCG (125168736): gamma-sarcoglycan [K12564]
  SGCA (125158679): alpha-sarcoglycan [K12565]
  SGCB (125164217): beta-sarcoglycan [K12566]
  CAV3 (125160428): caveolin-3 [K12959]
  NOS1 (125149674): nitric-oxide synthase, brain [K13240; EC 1.14.13.39]
  125167753: myosin heavy chain 6/7 [K17751]
  MYH6 (125167761): myosin heavy chain 6/7 [K17751]
  SSPN (125171044): sarcospan [K22194]
  SNTA1 (125162774): alpha-syntrophin [K24063]
  SNTB2 (125153053): beta-syntrophin [K24064]
  SNTB1 (125156312): beta-syntrophin [K24064]
  DTNA (125149383): dystrobrevin alpha [K26998]
  SGCE (125161153): epsilon-sarcoglycan [K27061]
  SGCZ (125163990): zeta-sarcoglycan [K27062]

This pathway is Viral myocarditis - Prionailurus viverrinus (fishing cat).
KEGG pathway pviv05416
Class: Human Diseases > Cardiovascular disease
